Cyanoamino acid metabolism in Aspergillus oryzae
Subsystem of Aory_draft (panAsp-GEM), a genome-scale metabolic model of Aspergillus oryzae. It holds 6 reactions and 3 genes.

1. Nitrilase (r978), EC 3.5.5.1
   gamma-amino-gamma-cyanobutanoate -> L-glutamate + NH3  (cytosol)
   Genes: AO090003000514

2. Nitrilase (r979), EC 3.5.5.1
   gamma-amino-gamma-cyanobutanoate -> L-glutamate + NH3  (cytosol)
   Genes: AO090005000070

3. Nitrilase (r980), EC 3.5.5.1
   gamma-amino-gamma-cyanobutanoate -> L-glutamate + NH3  (cytosol)
   Genes: AO090003000057

4. Nitrilase (r981), EC 3.5.5.1
   alpha-aminopropiononitrile -> L-alanine + NH3  (cytosol)
   Genes: AO090003000514

5. Nitrilase (r982), EC 3.5.5.1
   alpha-aminopropiononitrile -> L-alanine + NH3  (cytosol)
   Genes: AO090005000070

6. Nitrilase (r983), EC 3.5.5.1
   alpha-aminopropiononitrile -> L-alanine + NH3  (cytosol)
   Genes: AO090003000057

Genes: AO090003000514, AO090005000070, AO090003000057